A KEGG organism pathway
Organism: Paenibacillus terrae (Prokaryotes > Bacteria > Bacilli > Paenibacillus)
Genes are placed on KEGG's reference pathway by orthology. The organism may not use every step.

[Genes]
- HPL003_03800: preprotein translocase subunit secy [K03076]
- HPL003_03975: preprotein translocase, sece subunit [K03073]
- HPL003_08405: protein-export membrane protein secG [K03075]
- HPL003_27945: protein-export membrane protein SecD [K03072]
- HPL003_27940: protein-export membrane protein secF [K03074]
- HPL003_27970: preprotein translocase, YajC subunit [K03210]
- HPL003_07480: membrane protein oxaA 1 precursor [K03217]
- HPL003_22825: membrane protein oxaA 2 precursor [K03217]
- HPL003_04450: Preprotein translocase secA subunit [K03070; EC 7.4.2.8]
- HPL003_18000: signal recognition (srp) component [K03106; EC 3.6.5.4]
- HPL003_14210: Sec-independent protein secretion pathway component [K03116]
- HPL003_14215: Sec-independent protein translocase protein tatCd [K03118]
- HPL003_11435: signal peptidase I P [K03100; EC 3.4.21.89]
- HPL003_18030: signal peptidase I (SPase I) (Leader peptidase I) [K03100; EC 3.4.21.89]
- HPL003_25085: lipoprotein signal peptidase (Prolipoprotein signal peptidase) [K03101; EC 3.4.23.36]
- HPL003_21600: signal peptidase [K13280; EC 3.4.21.89]

Name of this pathway: Protein export - Paenibacillus terrae
KEGG pathway pta03060
Class: Genetic Information Processing > Folding, sorting and degradation
